Organism: Sequoiadendron giganteum
Source: MapMan bin assignment (PLAZA 5.0)

Isopropylmalate isomerase heterodimer (2):
SEGI_32008 SEGI_19785

3-isopropylmalate dehydrogenase (1):
SEGI_15241

MapMan bin: Amino acid metabolism > biosynthesis > pyruvate family > pyruvate-derived amino acids > leucine
Identifier: 4.1.3.2.5
Parent bin: Amino acid metabolism > biosynthesis > pyruvate family > pyruvate-derived amino acids
Child terms with annotated genes: Amino acid metabolism > biosynthesis > pyruvate family > pyruvate-derived amino acids > leucine > isopropylmalate isomerase heterodimer (2); Amino acid metabolism > biosynthesis > pyruvate family > pyruvate-derived amino acids > leucine > 3-isopropylmalate dehydrogenase (1)
